Clusters of the STRING functional association network
Organism: Azoarcus sp. CIB

Mostly uncharacterized, incl. Light-harvesting complex, and NMT1/THI5 like: AKU11985.1 (Hypothetical protein); AKU11986.1 (Hypothetical protein); AKU11987.1 (Hypothetical protein); AKU11988.1 (Hypothetical protein); AKU11989.1 (Hypothetical protein); AKU11990.1 (Nitrate ABC transporter periplasmic nitrate-binding protein); AKU11991.1 (Nitrate ABC transporter permease); AKU11992.1 (ABC-type nitrate/sulfonate/bicarbonate transport system, ATPase compon); AKU11993.1 (Putative oxidoreductase); AKU11994.1 (Ferredoxin); AKU11995.1 (HEAT repeat-containing protein); AKU11996.1 (Polyferredoxin)
Mixed, incl. Light-harvesting complex, and NMT1/THI5 like: AKU11990.1 (Nitrate ABC transporter periplasmic nitrate-binding protein); AKU11991.1 (Nitrate ABC transporter permease); AKU11992.1 (ABC-type nitrate/sulfonate/bicarbonate transport system, ATPase compon); AKU11993.1 (Putative oxidoreductase); AKU11994.1 (Ferredoxin); AKU11995.1 (HEAT repeat-containing protein)
Mixed, incl. Chromosome condensation, and OmpA family: AKU11985.1 (Hypothetical protein); AKU11986.1 (Hypothetical protein); AKU11987.1 (Hypothetical protein); AKU11988.1 (Hypothetical protein); AKU11989.1 (Hypothetical protein)
Mostly uncharacterized, incl. Prokaryotic cytochrome b561, and Arginine catabolic process to glutamate: AKU09934.1 (Cytochrome b561); AKU09939.1 (Cytochrome c precursor); AKU10117.1 (CreA protein); AKU10258.1 (Hypothetical protein); AKU10259.1 (Hypothetical protein); AKU10260.1 (Cytochrome b561 family protein); AKU10285.1 (Hypothetical protein); AKU10714.1 (Hypothetical protein); AKU10715.1 (Transcriptional regulator, Nnr-like); AKU10717.1 (Hypothetical protein); AKU10815.1 (Hypothetical protein); AKU10963.1 (Arginine N-succinyltransferase); AKU10964.1 (Arginine N-succinyltransferase); AKU11115.1 (Glutathione S-transferase); AKU11116.1 (Hypothetical protein); AKU11335.1 (Transposase, IS4 family); AKU11336.1 (Transposase IS4 family protein); AKU11359.1 (Hypothetical protein); AKU11688.1 (Hypothetical protein); AKU11789.1 (Hypothetical protein); AKU11790.1 (VWA containing CoxE family protein); AKU12062.1 (Peptidase); AKU12302.1 (Hypothetical protein); AKU12303.1 (Ferredoxin, 4Fe-4S); AKU12527.1 (Putative beta (1-6) glucan synthase); AKU12528.1 (Putative beta (1-3) glucosyl transferase); AKU12671.1 (Hypothetical protein); AKU13088.1 (Orn/Lys/Arg decarboxylase); AKU13289.1 (acyl-CoA thioester hydrolase); AKU13395.1 (Hypothetical protein); AKU13396.1 (Major facilitator superfamily transporter); AKU13426.1 (Hypothetical protein); AKU13427.1 (Two-component sensor histidine kinase); AKU13428.1 (Two component response regulator); AKU13429.1 (Peptidase propeptide and ypeb domain-containing protein); AKU13430.1 (Hypothetical protein); AKU13431.1 (Hypothetical protein); AKU13432.1 (Cytochrome b561 family protein); AKU13619.1 (Putative cytochrome b561); AKU14492.1 (IS52, transposase); AKU14493.1 (Hypothetical protein); AKU14526.1 (Hypothetical protein)
Mostly uncharacterized, incl. Prokaryotic cytochrome b561, and NnrS protein: AKU09934.1 (Cytochrome b561); AKU09939.1 (Cytochrome c precursor); AKU10117.1 (CreA protein); AKU10258.1 (Hypothetical protein); AKU10259.1 (Hypothetical protein); AKU10260.1 (Cytochrome b561 family protein); AKU10285.1 (Hypothetical protein); AKU10815.1 (Hypothetical protein); AKU11335.1 (Transposase, IS4 family); AKU11336.1 (Transposase IS4 family protein); AKU11359.1 (Hypothetical protein); AKU11688.1 (Hypothetical protein); AKU12062.1 (Peptidase); AKU12302.1 (Hypothetical protein); AKU12303.1 (Ferredoxin, 4Fe-4S); AKU12527.1 (Putative beta (1-6) glucan synthase); AKU12528.1 (Putative beta (1-3) glucosyl transferase); AKU12671.1 (Hypothetical protein); AKU13289.1 (acyl-CoA thioester hydrolase); AKU13395.1 (Hypothetical protein); AKU13396.1 (Major facilitator superfamily transporter); AKU13426.1 (Hypothetical protein); AKU13427.1 (Two-component sensor histidine kinase); AKU13428.1 (Two component response regulator); AKU13429.1 (Peptidase propeptide and ypeb domain-containing protein); AKU13430.1 (Hypothetical protein); AKU13431.1 (Hypothetical protein); AKU13432.1 (Cytochrome b561 family protein); AKU13619.1 (Putative cytochrome b561); AKU14492.1 (IS52, transposase); AKU14493.1 (Hypothetical protein); AKU14526.1 (Hypothetical protein)
Mixed, incl. Prokaryotic cytochrome b561, and NnrS protein: AKU09934.1 (Cytochrome b561); AKU09939.1 (Cytochrome c precursor); AKU10117.1 (CreA protein); AKU10258.1 (Hypothetical protein); AKU10259.1 (Hypothetical protein); AKU10260.1 (Cytochrome b561 family protein); AKU10285.1 (Hypothetical protein); AKU11688.1 (Hypothetical protein); AKU12527.1 (Putative beta (1-6) glucan synthase); AKU12528.1 (Putative beta (1-3) glucosyl transferase); AKU13395.1 (Hypothetical protein); AKU13396.1 (Major facilitator superfamily transporter); AKU13426.1 (Hypothetical protein); AKU13427.1 (Two-component sensor histidine kinase); AKU13428.1 (Two component response regulator); AKU13429.1 (Peptidase propeptide and ypeb domain-containing protein); AKU13430.1 (Hypothetical protein); AKU13431.1 (Hypothetical protein); AKU13432.1 (Cytochrome b561 family protein); AKU13619.1 (Putative cytochrome b561); AKU14526.1 (Hypothetical protein)
Mixed, incl. Prokaryotic cytochrome b561, and Beta-glucan biosynthetic process: AKU09934.1 (Cytochrome b561); AKU09939.1 (Cytochrome c precursor); AKU10117.1 (CreA protein); AKU12527.1 (Putative beta (1-6) glucan synthase); AKU12528.1 (Putative beta (1-3) glucosyl transferase); AKU13426.1 (Hypothetical protein); AKU13427.1 (Two-component sensor histidine kinase); AKU13428.1 (Two component response regulator); AKU13429.1 (Peptidase propeptide and ypeb domain-containing protein); AKU13430.1 (Hypothetical protein); AKU13431.1 (Hypothetical protein); AKU13432.1 (Cytochrome b561 family protein); AKU13619.1 (Putative cytochrome b561)
Mixed, incl. Tellurite resistance protein TerB, and Prokaryotic cytochrome b561: AKU13426.1 (Hypothetical protein); AKU13427.1 (Two-component sensor histidine kinase); AKU13428.1 (Two component response regulator); AKU13429.1 (Peptidase propeptide and ypeb domain-containing protein); AKU13430.1 (Hypothetical protein); AKU13431.1 (Hypothetical protein); AKU13432.1 (Cytochrome b561 family protein)
Beta-glucan biosynthetic process, and Prokaryotic cytochrome b561: AKU09934.1 (Cytochrome b561); AKU09939.1 (Cytochrome c precursor); AKU10117.1 (CreA protein); AKU12527.1 (Putative beta (1-6) glucan synthase); AKU12528.1 (Putative beta (1-3) glucosyl transferase); AKU13619.1 (Putative cytochrome b561)
NnrS protein, and Nitroreductase family: AKU10285.1 (Hypothetical protein); AKU11688.1 (Hypothetical protein); AKU13395.1 (Hypothetical protein); AKU13396.1 (Major facilitator superfamily transporter); AKU14526.1 (Hypothetical protein)
Mostly uncharacterized, incl. PLD-like domain, and Domain of unknown function (DUF3470): AKU10815.1 (Hypothetical protein); AKU11335.1 (Transposase, IS4 family); AKU11336.1 (Transposase IS4 family protein); AKU11359.1 (Hypothetical protein); AKU12062.1 (Peptidase); AKU12302.1 (Hypothetical protein); AKU12303.1 (Ferredoxin, 4Fe-4S); AKU12671.1 (Hypothetical protein); AKU13289.1 (acyl-CoA thioester hydrolase); AKU14492.1 (IS52, transposase); AKU14493.1 (Hypothetical protein)
Mixed, incl. Sequence-specific DNA binding, and Proteolysis: AKU10815.1 (Hypothetical protein); AKU11335.1 (Transposase, IS4 family); AKU11336.1 (Transposase IS4 family protein); AKU11359.1 (Hypothetical protein); AKU13289.1 (acyl-CoA thioester hydrolase)
Mixed, incl. Arginine catabolic process to glutamate, and Protein of unknown function (DUF2892): AKU10714.1 (Hypothetical protein); AKU10715.1 (Transcriptional regulator, Nnr-like); AKU10717.1 (Hypothetical protein); AKU10963.1 (Arginine N-succinyltransferase); AKU10964.1 (Arginine N-succinyltransferase); AKU11115.1 (Glutathione S-transferase); AKU11116.1 (Hypothetical protein); AKU11789.1 (Hypothetical protein); AKU11790.1 (VWA containing CoxE family protein); AKU13088.1 (Orn/Lys/Arg decarboxylase)
Arginine catabolic process to glutamate, and Carboxy-lyase activity: AKU10963.1 (Arginine N-succinyltransferase); AKU10964.1 (Arginine N-succinyltransferase); AKU11789.1 (Hypothetical protein); AKU11790.1 (VWA containing CoxE family protein); AKU13088.1 (Orn/Lys/Arg decarboxylase)
Mixed, incl. Response to mercury ion, and E1-E2 ATPase: AKU10161.1 (Putative multicupper oxidase); AKU11059.1 (Silver exporting P-type ATPase); AKU11060.1 (Hypothetical protein); AKU11061.1 (Hypothetical protein); AKU11062.1 (Hypothetical protein); AKU11564.1 (MerR family transcriptional regulator); AKU11565.1 (ATPase P); AKU11566.1 (Hypothetical protein); AKU11567.1 (Disulfide bond formation protein DsbB); AKU11568.1 (Transporter); AKU11569.1 (Repressor/inducer protein); AKU11570.1 (Mercuric transport protein (Mercury ion transport protein)); AKU11575.1 (Hypothetical protein); AKU11576.1 (MerR family transcriptional regulator); AKU11577.1 (Mercuric resistance operon regulatory protein); AKU11578.1 (Putative mercuric transport protein); merP (MerTP family mercury (Hg2+) permease, binding protein MerP); AKU11580.1 (Hypothetical protein); AKU11604.1 (protein-S-isoprenylcysteine methyltransferase); AKU11605.1 (Hypothetical protein); AKU11606.1 (Hypothetical protein); AKU11607.1 (UbiE/COQ5 methyltransferase); AKU11608.1 (Silver exporting P-type ATPase); AKU11669.1 (LuxR family transcriptional regulator); AKU11670.1 (Peptidase cysteine peptidase active site); AKU11671.1 (Hypothetical protein); AKU11674.1 (TetR family transcriptional regulator); AKU11971.1 (Hypothetical protein); AKU11972.1 (Putative disulfide oxidoreductase 1); AKU11973.1 (Putative protein disulfide-isomerase); AKU12980.1 (Heavy metal transport/detoxification protein); AKU12981.1 (Copper-transporting ATPase); AKU12982.1 (Putative transcriptional regulator, MerR family); AKU14047.1 (Bilirubin oxidase); AKU14460.1 (Superoxide dismutase (Cu-Zn)); AKU14494.1 (TetR family transcriptional regulator)
Mixed, incl. Response to mercury ion, and E1-E2 ATPase: AKU10161.1 (Putative multicupper oxidase); AKU11059.1 (Silver exporting P-type ATPase); AKU11060.1 (Hypothetical protein); AKU11061.1 (Hypothetical protein); AKU11062.1 (Hypothetical protein); AKU11564.1 (MerR family transcriptional regulator); AKU11565.1 (ATPase P); AKU11566.1 (Hypothetical protein); AKU11568.1 (Transporter); AKU11569.1 (Repressor/inducer protein); AKU11570.1 (Mercuric transport protein (Mercury ion transport protein)); AKU11575.1 (Hypothetical protein); AKU11576.1 (MerR family transcriptional regulator); AKU11577.1 (Mercuric resistance operon regulatory protein); AKU11578.1 (Putative mercuric transport protein); merP (MerTP family mercury (Hg2+) permease, binding protein MerP); AKU11580.1 (Hypothetical protein); AKU11604.1 (protein-S-isoprenylcysteine methyltransferase); AKU11605.1 (Hypothetical protein); AKU11606.1 (Hypothetical protein); AKU11607.1 (UbiE/COQ5 methyltransferase); AKU11608.1 (Silver exporting P-type ATPase); AKU12980.1 (Heavy metal transport/detoxification protein); AKU12981.1 (Copper-transporting ATPase); AKU12982.1 (Putative transcriptional regulator, MerR family); AKU14047.1 (Bilirubin oxidase); AKU14460.1 (Superoxide dismutase (Cu-Zn))
Mixed, incl. Response to mercury ion, and E1-E2 ATPase: AKU10161.1 (Putative multicupper oxidase); AKU11564.1 (MerR family transcriptional regulator); AKU11565.1 (ATPase P); AKU11566.1 (Hypothetical protein); AKU11568.1 (Transporter); AKU11569.1 (Repressor/inducer protein); AKU11570.1 (Mercuric transport protein (Mercury ion transport protein)); AKU11575.1 (Hypothetical protein); AKU11576.1 (MerR family transcriptional regulator); AKU11577.1 (Mercuric resistance operon regulatory protein); AKU11578.1 (Putative mercuric transport protein); merP (MerTP family mercury (Hg2+) permease, binding protein MerP); AKU11580.1 (Hypothetical protein); AKU11608.1 (Silver exporting P-type ATPase); AKU12980.1 (Heavy metal transport/detoxification protein); AKU12981.1 (Copper-transporting ATPase); AKU12982.1 (Putative transcriptional regulator, MerR family); AKU14047.1 (Bilirubin oxidase); AKU14460.1 (Superoxide dismutase (Cu-Zn))
Mixed, incl. Multicopper oxidase, and Heavy-metal-associated domain: AKU10161.1 (Putative multicupper oxidase); AKU11608.1 (Silver exporting P-type ATPase); AKU12980.1 (Heavy metal transport/detoxification protein); AKU12981.1 (Copper-transporting ATPase); AKU12982.1 (Putative transcriptional regulator, MerR family); AKU14047.1 (Bilirubin oxidase); AKU14460.1 (Superoxide dismutase (Cu-Zn))
DNA repair complex: AKU10903.1 (Exonuclease SbcC); sbcD (Exonuclease SbcD); AKU11326.1 (Exonuclease SbcC); AKU11327.1 (Exonuclease SbcC); sbcD-2 (Exonuclease SbcD)
Response to mercury ion, and Helix_turn_helix, mercury resistance: AKU11575.1 (Hypothetical protein); AKU11576.1 (MerR family transcriptional regulator); AKU11577.1 (Mercuric resistance operon regulatory protein); AKU11578.1 (Putative mercuric transport protein); merP (MerTP family mercury (Hg2+) permease, binding protein MerP); AKU11580.1 (Hypothetical protein)
Mixed, incl. Protein of unknown function (DUF2933), and Metallochaperone-like domain: AKU11059.1 (Silver exporting P-type ATPase); AKU11060.1 (Hypothetical protein); AKU11061.1 (Hypothetical protein); AKU11062.1 (Hypothetical protein); AKU11604.1 (protein-S-isoprenylcysteine methyltransferase); AKU11605.1 (Hypothetical protein); AKU11606.1 (Hypothetical protein); AKU11607.1 (UbiE/COQ5 methyltransferase)
Positive regulation of carbohydrate metabolic process, and Bacterial regulatory proteins, tetR family: AKU11669.1 (LuxR family transcriptional regulator); AKU11670.1 (Peptidase cysteine peptidase active site); AKU11671.1 (Hypothetical protein); AKU11674.1 (TetR family transcriptional regulator); AKU14494.1 (TetR family transcriptional regulator)
Mixed, incl. Cytochrome complex assembly, and Thioredoxin: trmA (tRNA (uracil-5-)-methyltransferase); AKU10112.1 (Putative hydrolase); AKU10113.1 (Transglutaminase domain-containing protein); AKU10114.1 (Hypothetical protein); AKU10115.1 (Hypothetical protein); ccmA (Cytochrome c-type biogenesis protein); AKU10144.1 (Heme exporter protein); ccmC (Heme exporter, permease); AKU10146.1 (Cytochrome c-type biogenesis protein); ccmE (Cytochrome c-type biogenesis protein CcmE); AKU10148.1 (Cytochrome c-type biogenesis protein); AKU10149.1 (Protein disulfide-isomerase); AKU10150.1 (Cytochrome c-type biogenesis protein); AKU10151.1 (Putative cyctochrome C biogenesis protein); AKU10162.1 (Hypothetical protein); AKU10163.1 (Cytochrome c-type biogenesis protein); AKU10164.1 (Heme exporter, permease); AKU10165.1 (Putative tetratricopeptide); AKU10166.1 (Cytochrome c, class I); AKU10167.1 (Hypothetical protein); dsbD (Thiol-disulfide interchange protein); AKU11490.1 (Transcriptional regulator, GntR family); AKU11491.1 (Hypothetical protein); AKU11492.1 (Thioredoxin-like protein); AKU11493.1 (Hypothetical protein); AKU11494.1 (Glucose/sorbosone dehydrogenase); AKU11819.1 (Thioredoxin domain-containing protein); msrB (Peptide methionine sulfoxide reductase); AKU12874.1 (Ribonucleotide reductase, coenzyme B12-dependent); msrA (Peptide methionine sulfoxide reductase); AKU13699.1 (Thioredoxin); AKU13782.1 (Transcriptional regulator)
Cytochrome complex assembly, and Ribonucleoside-diphosphate reductase activity: AKU10112.1 (Putative hydrolase); AKU10113.1 (Transglutaminase domain-containing protein); AKU10114.1 (Hypothetical protein); AKU10115.1 (Hypothetical protein); ccmA (Cytochrome c-type biogenesis protein); AKU10144.1 (Heme exporter protein); ccmC (Heme exporter, permease); AKU10146.1 (Cytochrome c-type biogenesis protein); ccmE (Cytochrome c-type biogenesis protein CcmE); AKU10148.1 (Cytochrome c-type biogenesis protein); AKU10149.1 (Protein disulfide-isomerase); AKU10150.1 (Cytochrome c-type biogenesis protein); AKU10151.1 (Putative cyctochrome C biogenesis protein); AKU10163.1 (Cytochrome c-type biogenesis protein); AKU10164.1 (Heme exporter, permease); dsbD (Thiol-disulfide interchange protein); AKU11819.1 (Thioredoxin domain-containing protein); msrB (Peptide methionine sulfoxide reductase); AKU12874.1 (Ribonucleotide reductase, coenzyme B12-dependent); msrA (Peptide methionine sulfoxide reductase); AKU13699.1 (Thioredoxin); AKU13782.1 (Transcriptional regulator)
Cytochrome complex assembly: ccmA (Cytochrome c-type biogenesis protein); AKU10144.1 (Heme exporter protein); ccmC (Heme exporter, permease); ccmE (Cytochrome c-type biogenesis protein CcmE); AKU10148.1 (Cytochrome c-type biogenesis protein); AKU10149.1 (Protein disulfide-isomerase); AKU10150.1 (Cytochrome c-type biogenesis protein); AKU10151.1 (Putative cyctochrome C biogenesis protein)
Mixed, incl. Ribonucleoside-diphosphate reductase activity, and Oxidoreductase activity, acting on a sulfur group of donors, disulfide as acceptor: dsbD (Thiol-disulfide interchange protein); AKU11819.1 (Thioredoxin domain-containing protein); msrB (Peptide methionine sulfoxide reductase); AKU12874.1 (Ribonucleotide reductase, coenzyme B12-dependent); msrA (Peptide methionine sulfoxide reductase); AKU13699.1 (Thioredoxin); AKU13782.1 (Transcriptional regulator)
DNA polymerase activity, and Regulation of DNA replication: dnaA (Chromosome replication initiator DnaA); AKU09907.1 (DNA polymerase III (Beta chain)); dnaX (DNA polymerase III gamma/tau subunit); AKU11019.1 (DNA polymerase III, chi subunit); lexA (SOS-response transcriptional repressor); AKU12059.1 (Hypothetical protein); AKU12060.1 (Hypothetical protein); dnaE2 (Hypothetical protein); AKU12719.1 (DNA polymerase III, delta prime subunit); AKU13100.1 (DNA polymerase III subunit alpha); AKU13110.1 (DNA polymerase III, delta subunit); AKU13404.1 (Hypothetical protein); dinB (DNA polymerase IV); AKU14045.1 (DNA polymerase III, epsilon subunit)
Mixed, incl. Thioredoxin, and Oxidoreductase activity, acting on the CH-OH group of donors, quinone or similar compound as acceptor: trmA (tRNA (uracil-5-)-methyltransferase); AKU11490.1 (Transcriptional regulator, GntR family); AKU11491.1 (Hypothetical protein); AKU11492.1 (Thioredoxin-like protein); AKU11493.1 (Hypothetical protein); AKU11494.1 (Glucose/sorbosone dehydrogenase)
DNA polymerase complex: dnaX (DNA polymerase III gamma/tau subunit); AKU11019.1 (DNA polymerase III, chi subunit); AKU12719.1 (DNA polymerase III, delta prime subunit); AKU13100.1 (DNA polymerase III subunit alpha); AKU13110.1 (DNA polymerase III, delta subunit)
Mostly uncharacterized, incl. Protein of unknown function (DUF2889), and Glycerophospholipid metabolism: AKU09937.1 (Hypothetical protein); AKU09938.1 (Major facilitator superfamily MFS_1); AKU10350.1 (Hypothetical protein); AKU10357.1 (Hypothetical protein); AKU10358.1 (Hypothetical protein); AKU10359.1 (Hypothetical protein); AKU10360.1 (Hypothetical protein); AKU10361.1 (Hypothetical protein); AKU10575.1 (Hypothetical protein); AKU10576.1 (Hypothetical protein); AKU10905.1 (Putative ethanolamine ammonia-lyase, small subunit); AKU10906.1 (Ethanolamine ammonia-lyase, large subunit); AKU11473.1 (Major facilitator superfamily MFS_1); AKU11474.1 (Hypothetical protein); AKU11475.1 (Hypothetical protein); AKU11476.1 (Zinc finger CDGSH-type domain protein); AKU11530.1 (Hypothetical protein); AKU11894.1 (Hypothetical protein); AKU11895.1 (Putative esterase/lipase/thioesterase family protein); AKU11897.1 (Hypothetical protein); AKU12399.1 (Hypothetical protein); AKU12860.1 (AraC family transcriptional regulator); AKU13061.1 (NUDIX [(Di)nucleoside polyphosphate] hydrolase); AKU13151.1 (Hypothetical protein); AKU13214.1 (Glycerophosphodiester phosphodiesterase); AKU13215.1 (Hypothetical protein); rlmM (RNA 2-O-ribose methyltransferase); AKU13378.1 (Hypothetical protein); AKU13379.1 (Hypothetical protein); AKU13978.1 (Putative neutral zinc metallopeptidase); AKU13979.1 (Putative trypsin-like serine protease); AKU13980.1 (Vir-repressed protein); AKU13981.1 (Peptidase M48 ste24p); AKU14188.1 (Hypothetical protein); AKU14189.1 (Hypothetical protein); AKU14190.1 (AraC family transcriptional regulator); AKU14191.1 (NAD-dependent epimerase/dehydratase); AKU14192.1 (Integral membrane protein); AKU14193.1 (Hypothetical protein)
Mostly uncharacterized, incl. Protein of unknown function (DUF2889), and Ethanolamine ammonia-lyase activity: AKU10350.1 (Hypothetical protein); AKU10575.1 (Hypothetical protein); AKU10576.1 (Hypothetical protein); AKU10905.1 (Putative ethanolamine ammonia-lyase, small subunit); AKU10906.1 (Ethanolamine ammonia-lyase, large subunit); AKU11473.1 (Major facilitator superfamily MFS_1); AKU11474.1 (Hypothetical protein); AKU11475.1 (Hypothetical protein); AKU11476.1 (Zinc finger CDGSH-type domain protein); AKU11530.1 (Hypothetical protein); AKU11894.1 (Hypothetical protein); AKU11895.1 (Putative esterase/lipase/thioesterase family protein); AKU11897.1 (Hypothetical protein); AKU12399.1 (Hypothetical protein); AKU12860.1 (AraC family transcriptional regulator); AKU13061.1 (NUDIX [(Di)nucleoside polyphosphate] hydrolase); AKU13151.1 (Hypothetical protein); AKU13214.1 (Glycerophosphodiester phosphodiesterase); AKU13215.1 (Hypothetical protein); rlmM (RNA 2-O-ribose methyltransferase); AKU14188.1 (Hypothetical protein); AKU14189.1 (Hypothetical protein); AKU14190.1 (AraC family transcriptional regulator); AKU14191.1 (NAD-dependent epimerase/dehydratase); AKU14192.1 (Integral membrane protein); AKU14193.1 (Hypothetical protein)
Mixed, incl. Protein of unknown function (DUF2889), and Nudix N-terminal: AKU10350.1 (Hypothetical protein); AKU10575.1 (Hypothetical protein); AKU10576.1 (Hypothetical protein); AKU11473.1 (Major facilitator superfamily MFS_1); AKU11474.1 (Hypothetical protein); AKU11475.1 (Hypothetical protein); AKU11476.1 (Zinc finger CDGSH-type domain protein); AKU11894.1 (Hypothetical protein); AKU11895.1 (Putative esterase/lipase/thioesterase family protein); AKU11897.1 (Hypothetical protein); AKU12399.1 (Hypothetical protein); AKU13061.1 (NUDIX [(Di)nucleoside polyphosphate] hydrolase); AKU13151.1 (Hypothetical protein); AKU14188.1 (Hypothetical protein); AKU14189.1 (Hypothetical protein); AKU14190.1 (AraC family transcriptional regulator); AKU14191.1 (NAD-dependent epimerase/dehydratase); AKU14192.1 (Integral membrane protein); AKU14193.1 (Hypothetical protein)
Mixed, incl. Protein of unknown function (DUF2889), and Nudix N-terminal: AKU10350.1 (Hypothetical protein); AKU10575.1 (Hypothetical protein); AKU10576.1 (Hypothetical protein); AKU11473.1 (Major facilitator superfamily MFS_1); AKU11474.1 (Hypothetical protein); AKU11475.1 (Hypothetical protein); AKU11476.1 (Zinc finger CDGSH-type domain protein); AKU11894.1 (Hypothetical protein); AKU11895.1 (Putative esterase/lipase/thioesterase family protein); AKU11897.1 (Hypothetical protein); AKU12399.1 (Hypothetical protein); AKU13061.1 (NUDIX [(Di)nucleoside polyphosphate] hydrolase); AKU13151.1 (Hypothetical protein)
Protein of unknown function (DUF2889), and Nudix N-terminal: AKU10350.1 (Hypothetical protein); AKU10575.1 (Hypothetical protein); AKU10576.1 (Hypothetical protein); AKU12399.1 (Hypothetical protein); AKU13061.1 (NUDIX [(Di)nucleoside polyphosphate] hydrolase); AKU13151.1 (Hypothetical protein)
Mixed, incl. Protein carboxylation, and Domain of unknown function (DUF1840): AKU14188.1 (Hypothetical protein); AKU14189.1 (Hypothetical protein); AKU14190.1 (AraC family transcriptional regulator); AKU14191.1 (NAD-dependent epimerase/dehydratase); AKU14192.1 (Integral membrane protein); AKU14193.1 (Hypothetical protein)
Ethanolamine ammonia-lyase activity, and Bacterial extracellular solute-binding protein: AKU10905.1 (Putative ethanolamine ammonia-lyase, small subunit); AKU10906.1 (Ethanolamine ammonia-lyase, large subunit); AKU12860.1 (AraC family transcriptional regulator); AKU13214.1 (Glycerophosphodiester phosphodiesterase); AKU13215.1 (Hypothetical protein)
Mostly uncharacterized, incl. Solute carrier family 35, and Domain of unknown function (DUF3413): AKU09937.1 (Hypothetical protein); AKU09938.1 (Major facilitator superfamily MFS_1); AKU10357.1 (Hypothetical protein); AKU10358.1 (Hypothetical protein); AKU10359.1 (Hypothetical protein); AKU10360.1 (Hypothetical protein); AKU10361.1 (Hypothetical protein); AKU13378.1 (Hypothetical protein); AKU13379.1 (Hypothetical protein); AKU13978.1 (Putative neutral zinc metallopeptidase); AKU13979.1 (Putative trypsin-like serine protease); AKU13980.1 (Vir-repressed protein); AKU13981.1 (Peptidase M48 ste24p)
